# Cell cycle organisation > DNA replication > elongation > DNA-tracking platform > PCNA sliding clamp loader complex

Organism: Oryza sativa ssp. japonica
Source: MapMan bin assignment (PLAZA 5.0)

Cell cycle organisation > DNA replication > elongation > DNA-tracking platform > PCNA sliding clamp loader complex > component RFC1 (1):
- LOC4350754 (replication factor C subunit 1-like)

Cell cycle organisation > DNA replication > elongation > DNA-tracking platform > PCNA sliding clamp loader complex > component RFC2 (1):
LOC4336704

Cell cycle organisation > DNA replication > elongation > DNA-tracking platform > PCNA sliding clamp loader complex > component RFC3 (1):
- LOC4334389 (replication factor C subunit 5-like)

Cell cycle organisation > DNA replication > elongation > DNA-tracking platform > PCNA sliding clamp loader complex > component RFC4 (1):
- LOC4351654 (replication factor C subunit 2-like)

Cell cycle organisation > DNA replication > elongation > DNA-tracking platform > PCNA sliding clamp loader complex > component RFC5 (1):
LOC4330895

Identifier: 13.2.3.4.2
Parent bin: Cell cycle organisation > DNA replication > elongation > DNA-tracking platform
Child terms with annotated genes: Cell cycle organisation > DNA replication > elongation > DNA-tracking platform > PCNA sliding clamp loader complex > component RFC1 (1); Cell cycle organisation > DNA replication > elongation > DNA-tracking platform > PCNA sliding clamp loader complex > component RFC2 (1); Cell cycle organisation > DNA replication > elongation > DNA-tracking platform > PCNA sliding clamp loader complex > component RFC3 (1); Cell cycle organisation > DNA replication > elongation > DNA-tracking platform > PCNA sliding clamp loader complex > component RFC4 (1); Cell cycle organisation > DNA replication > elongation > DNA-tracking platform > PCNA sliding clamp loader complex > component RFC5 (1)
